Organism: Natranaeroarchaeum sulfidigenes. Proteins placed by automatic annotation (unreviewed entries).

Sub-pathway: dUMP from dCTP (dUTP route)
Step 1 of 2: dCTP deaminase (EC 3.5.4.13). Genes: dcd (AArcS_1973, A0A897MRI9)
  dCTP + H2O + H(+) = dUTP + NH4(+) [RHEA:22680]

Pathway: dUMP biosynthesis (pyrimidine metabolism) in Natranaeroarchaeum sulfidigenes.
